MapMan bin: Lipid metabolism > fatty acid metabolism > citrate shuttle > ATP-dependent citrate lyase heterodimer > beta chain
Species: Lotus japonicus
Database: MapMan bin assignment (MapMan store resource 543)
Identifier: 5.1.1.2.2
Parent bin: Lipid metabolism > fatty acid metabolism > citrate shuttle > ATP-dependent citrate lyase heterodimer

Genes assigned to this bin (2):
- lotjagi4g1v0331500
- lotjagi6g1v0258800
